EMBL GEMs Treponema azotonutricium ZAS 9: Exchange and demand reactions
Organism: Treponema azotonutricium ZAS 9
153 reactions.

Boundary reactions, extracellular space, both ways: D-Glucose; H2O; Meso-2,6-Diaminoheptanedioate; H+; 2 Hydroxymethyl phenol; 2-Phosphoglycolate; L-Leucine; 3-Methylbutanoic acid; L-Alanine; Chloride; 5-Methylthio-D-ribose; L-Arabinose; Alpha-L-Arabinan (3 subunits); L Arabinitol; Acetaldehyde; Acetate; N-Acetyl-D-mannosamine; Phosphate; Riboflavin; Ammonium; Adenine; L-Asparagine; L-Cysteine; L-Glutamine; L-Threonine; Cys-Gly; Maltose; N-Acetyl-D-glucosamine(anhydrous)N-Acetylmuramic acid; Fe3+; Arbutin; L-Lysine; L-Phenylalanine; Potassium; L-Proline; Cellobiose; Methanol; Alpha Methyl D glucoside; Beta Methylglucoside; Butanol; Butyrate (n-C4:0); Benzoate; Calcium; Choline sulfate; N,N'-diacetylchitobiose; Citrate; L-Citrulline; Magnesium; Mn2+; Co2+; Zinc; Succinate; Formate; Oxalate; CO2; Coenzyme A; Carbon monoxide; Cu2+; Cu+; O2; L-Glutamate; Decanoate (n-C10:0); D-Lactate; Deoxyribose; D-Galacturonate; Ethanol; H2; Fe2+; D-Fructose; L-Fucose; Fumarate; D-Glucose 1-phosphate; Sn-Glycero-3-phospho-1-inositol; Alpha-D-Galactose 1-phosphate; D-Galactose; Galactitol; Reduced glutathione; D-Gluconate; D-Glucuronate; Beta-1,3/1,4-glucan (Barley, n=6, Glc beta1->3,4 Glc); Beta-1,3/1,4-glucan (Barley, n=4, Glc beta1->3,4 Glc); Glycerol 3-phosphate; Glycine betaine; Glycerol; Oxidized glutathione; Hydrogen peroxide; Guanine; Hydrogen sulfide; Protoheme; L-Histidine; 4-Hydroxyphenylacetate; Hydroquinone; Hypoxanthine; Hexanoate (n-C6:0); Taurine; Indole 3 acetaldehyde; L-Isoleucine; Alpha L Arabinan; Lactose; Laminaribiose; Laminarin (n=30 repeat units, beta -1,3 glc); L-Lyxose; Maltoheptaose; D-Mannose; Mannotetraose; L-Methionine; L methionine R oxide; D-Mannitol; Molybdate; Undecaprenyl diphosphate; Methanesulfonate; Nitrogen; Nitrite; Nitrate; Undecaprenyl diphosphate galactose-rhamnose-mannose-abequose-acetyl; Octanoate (n-C8:0); Phenylacetaldehyde; Propionate (n-C3:0); Putrescine; Pyruvate; Sulfate; Urate; L-Valine; Raffinose; Spermidine; D-Ribose; L-Rhamnose; Salicin; D-Sorbitol; Shikimate; Sulfite; Sulfur; D-tartrate; Thiamin; Thymidine; Toluene; Trehalose; Thiosulfate; Undecaprenyl phosphate; Uracil; Xanthine; Xylan (12 backbone units, 3 glcur side chain); Xylan (4 backbone units, 1 glcur side chain); Xylan (8 backbone units, 2 glcur side chain); Xylotriose; D-Xylose; Xylobiose.

Boundary reactions, cytosol, leaves the system: P-Cresol; 4-Hydroxy-benzyl alcohol; 5'-deoxyribose; 4-hydroxy-5-methyl-3(2H)-furanone; Lipoate (protein bound); Molybdate; Siroheme.